Organism: Chlamydomonas reinhardtii
Source: MapMan bin assignment (PLAZA 5.0)

Genes assigned to this bin (1):
- CHLRE_02g075700v5 (ribosomal protein L19)

MapMan bin: Protein biosynthesis > ribosome biogenesis > large ribosomal subunit (LSU) > LSU proteome > component RPL19
Identifier: 17.1.2.1.20
Parent bin: Protein biosynthesis > ribosome biogenesis > large ribosomal subunit (LSU) > LSU proteome
